Glycerol degradation via glycerol kinase pathway in Leminorella richardii

Class: Polyol metabolism. Proteins placed by automatic annotation (unreviewed entries).

Sub-pathway: sn-glycerol 3-phosphate from glycerol
Step 1 of 1: glycerol kinase (EC 2.7.1.30). Genes: glpK_1 (NCTC12151_00096, A0A2X4U4X2)
  glycerol + ATP = sn-glycerol 3-phosphate + ADP + H(+) [RHEA:21644]

Sub-pathway: glycerone phosphate from sn-glycerol 3-phosphate (anaerobic route)
Step 1 of 1: glycerol-3-phosphate dehydrogenase (EC 1.1.5.3). Genes: glpB (NCTC12151_00213, A0A2X4U7E5), glpA (NCTC12151_00212, A0A2X4UG58)
  a quinone + sn-glycerol 3-phosphate = dihydroxyacetone phosphate + a quinol [RHEA:18977]
